UDP-N-acetyl-alpha-D-glucosamine biosynthesis in Paenibacillus dendrobii

Class: Nucleotide-sugar biosynthesis. Proteins placed by automatic annotation (unreviewed entries).

Sub-pathway: UDP-N-acetyl-alpha-D-glucosamine from N-acetyl-alpha-D-glucosamine 1-phosphate
Step 1 of 1: UDP-N-acetylglucosamine diphosphorylase (EC 2.7.7.23); glucosamine-1-phosphate N-acetyltransferase (EC 2.3.1.157). Genes: glmU (GRF59_28790, A0A7X3IP73)
  N-acetyl-alpha-D-glucosamine 1-phosphate + UTP + H(+) = UDP-N-acetyl-alpha-D-glucosamine + diphosphate [RHEA:13509]
  alpha-D-glucosamine 1-phosphate + acetyl-CoA = N-acetyl-alpha-D-glucosamine 1-phosphate + CoA + H(+) [RHEA:13725]
